# Galactose metabolism - Dickeya ananatis
KEGG pathway dad00052
Organism: Dickeya ananatis (Prokaryotes > Bacteria > Enterobacteria > Dickeya)
The steps and any description are KEGG's general ones. This genome's genes are matched to them by orthology.
Only part of this genome's gene assignments is listed here.
Class: Metabolism > Carbohydrate metabolism

Galactose degradation, Leloir pathway, galactose => alpha-D-glucose-1P (module M00632, complete in this genome):
1) D-Galactose <=> alpha-D-Galactose (R10619, EC 5.1.3.3). Catalysed by aldose 1-epimerase: galM (V6C41_14350).
2) alpha-D-Galactose => alpha-D-Galactose 1-phosphate. ATP + alpha-D-Galactose <=> ADP + alpha-D-Galactose 1-phosphate (R01092, EC 2.7.1.6). Catalysed by galactokinase: galK (V6C41_14355).
3) alpha-D-Galactose 1-phosphate + UDP-glucose <=> UDP-alpha-D-galactose + D-Glucose 1-phosphate. UDP-glucose + alpha-D-Galactose 1-phosphate <=> D-Glucose 1-phosphate + UDP-alpha-D-galactose (R00955, EC 2.7.7.12). Catalysed by UDPglucose--hexose-1-phosphate uridylyltransferase: galT (V6C41_14360).
4) UDP-alpha-D-galactose <=> UDP-glucose. UDP-glucose <=> UDP-alpha-D-galactose (R00291, EC 5.1.3.2). Catalysed by UDP-glucose 4-epimerase: galE (V6C41_14365).

Further reactions:
D-Tagatose 6-phosphate <=> D-Tagatose 1,6-bisphosphate. D-Tagatose 6-phosphate + ATP <=> D-Tagatose 1,6-bisphosphate + ADP (R03236, EC 2.7.1.11). Catalysed by 6-phosphofructokinase 1: pfkA (V6C41_07125).
D-Tagatose 6-phosphate <=> D-Tagatose 1,6-bisphosphate. CTP + D-Tagatose 6-phosphate <=> CDP + D-Tagatose 1,6-bisphosphate (R03237, EC 2.7.1.11). Catalysed by 6-phosphofructokinase 1: pfkA.
D-Tagatose 6-phosphate <=> D-Tagatose 1,6-bisphosphate. UTP + D-Tagatose 6-phosphate <=> UDP + D-Tagatose 1,6-bisphosphate (R03238, EC 2.7.1.11). Catalysed by 6-phosphofructokinase 1: pfkA.
D-Tagatose 6-phosphate <=> D-Tagatose 1,6-bisphosphate. ITP + D-Tagatose 6-phosphate <=> IDP + D-Tagatose 1,6-bisphosphate (R03239, EC 2.7.1.11). Catalysed by 6-phosphofructokinase 1: pfkA.
D-Galactose <=> D-Tagatose (R13545, EC 5.3.1.4). Catalysed by L-arabinose isomerase: araA (V6C41_18415).
Lactose => alpha-D-Glucose + D-Galactose. Lactose + H2O <=> alpha-D-Glucose + D-Galactose (R01678, EC 3.2.1.23). Catalysed by beta-galactosidase: V6C41_15670.
alpha-D-Glucose <=> alpha-D-Glucose 6-phosphate. ATP + alpha-D-Glucose <=> ADP + alpha-D-Glucose 6-phosphate (R01786, EC 2.7.1.2). Catalysed by glucokinase: glk (V6C41_08750).
Galactan => D-Galactose. Galactan + H2O <=> D-Galactose + Galactan (R01105, EC 3.2.1.23). Catalysed by beta-galactosidase: V6C41_15670; beta-galactosidase: V6C41_01220.
alpha-D-Galactosyl-(1->3)-1D-myo-inositol <=> D-Galactose + myo-Inositol. alpha-D-Galactosyl-(1->3)-1D-myo-inositol + H2O <=> myo-Inositol + D-Galactose (R01194, EC 3.2.1.22). Catalysed by alpha-galactosidase: V6C41_16140.
Raffinose => Sucrose. Raffinose + H2O <=> D-Galactose + Sucrose (R01103, EC 3.2.1.22). Catalysed by alpha-galactosidase: V6C41_16140.
Sucrose => D-Glucose + D-Fructose. Sucrose + H2O <=> D-Fructose + D-Glucose (R00801, EC 3.2.1.20, 3.2.1.26). Catalysed by alpha-glucosidase: V6C41_20920; beta-fructofuranosidase: V6C41_10105.
Raffinose => Melibiose. Raffinose + H2O <=> Melibiose + D-Fructose (R02410, EC 3.2.1.26). Catalysed by beta-fructofuranosidase: V6C41_10105.
Melibiose => D-Galactose + D-Glucose. Melibiose + H2O <=> D-Galactose + D-Glucose (R01101, EC 3.2.1.22). Catalysed by alpha-galactosidase: V6C41_16140.
Stachyose => D-Galactose + Raffinose. Stachyose + H2O <=> Raffinose + D-Galactose (R03634, EC 3.2.1.22). Catalysed by alpha-galactosidase: V6C41_16140.
Stachyose => D-Gal alpha 1->6D-Gal alpha 1->6D-Glucose. Stachyose + H2O <=> D-Gal alpha 1->6D-Gal alpha 1->6D-Glucose + D-Fructose (R03635, EC 3.2.1.26). Catalysed by beta-fructofuranosidase: V6C41_10105.
D-Gal alpha 1->6D-Gal alpha 1->6D-Glucose => Melibiose + D-Galactose. D-Gal alpha 1->6D-Gal alpha 1->6D-Glucose + H2O <=> D-Galactose + Melibiose (R05549, EC 3.2.1.22). Catalysed by alpha-galactosidase: V6C41_16140.
D-Glucose 1-phosphate <=> UDP-glucose. UTP + D-Glucose 1-phosphate <=> Diphosphate + UDP-glucose (R00289, EC 2.7.7.9). Catalysed by UTP--glucose-1-phosphate uridylyltransferase: V6C41_14555, galU (V6C41_18175).
D-Glucose 1-phosphate <=> alpha-D-Glucose 6-phosphate (R00959, EC 5.4.2.2). Catalysed by phosphoglucomutase: pgm (V6C41_14115).
3-beta-D-Galactosyl-sn-glycerol <=> Glycerol + D-Galactose. 3-beta-D-Galactosyl-sn-glycerol + H2O <=> D-Galactose + Glycerol (R01104, EC 3.2.1.22). Catalysed by alpha-galactosidase: V6C41_16140.
Epimelibiose <=> D-Mannose + D-Galactose. Epimelibiose + H2O <=> D-Mannose + D-Galactose (R01329, EC 3.2.1.22). Catalysed by alpha-galactosidase: V6C41_16140.
Melibiitol <=> D-Sorbitol + D-Galactose. Melibiitol + H2O <=> D-Sorbitol + D-Galactose (R02926, EC 3.2.1.22). Catalysed by alpha-galactosidase: V6C41_16140.

Modules complete in this genome:
Galactose degradation, Leloir pathway, galactose => alpha-D-glucose-1P (M00632)
UDP-Gal biosynthesis, Gal => UDP-Gal (M00554)
